Pathway: Ubiquitin mediated proteolysis - Eptesicus fuscus (big brown bat)
KEGG pathway efus04120
Organism: Eptesicus fuscus (big brown bat) (Eukaryotes > Animals > Mammals > Chiroptera)
Projected from a reference pathway through KEGG orthologs, so not all of it need apply to this organism.
Class: Genetic Information Processing > Folding, sorting and degradation

Genes:
* UBE2R2 (103286622): ubiquitin-conjugating enzyme E2 R2 isoform X1 [K02207; EC 2.3.2.23]
* CDC34 (103294442): ubiquitin-conjugating enzyme E2 R1 isoform X1 [K02207; EC 2.3.2.23]
* 103296800: ubiquitin-large subunit ribosomal protein L40e [K02927]
* UBA52 (103299537): ubiquitin-60S ribosomal protein L40 [K02927]
* 129148793: ubiquitin-large subunit ribosomal protein L40e [K02927]
* 103287377: ubiquitin-small subunit ribosomal protein S27Ae [K02977]
* 103300845: ubiquitin-small subunit ribosomal protein S27Ae [K02977]
* RPS27A (103305394): ubiquitin-40S ribosomal protein S27a [K02977]
* 129149958: S-phase kinase-associated protein 1 [K03094]
* 129152067: S-phase kinase-associated protein 1-like [K03094]
* TRAF6 (103290874): TNF receptor-associated factor 6 [K03175; EC 2.3.2.27]
* UBA1 (103296415): ubiquitin-like modifier-activating enzyme 1 [K03178; EC 6.2.1.45]
* CUL1 (103297252): cullin-1 isoform X1 [K03347]
* ANAPC1 (103302912): anaphase-promoting complex subunit 1 isoform X1 [K03348]
* ANAPC2 (103296103): anaphase-promoting complex subunit 2 [K03349]
* CDC27 (103293161): cell division cycle protein 27 homolog isoform X1 [K03350]
* ANAPC4 (103285012): anaphase-promoting complex subunit 4 isoform X1 [K03351]
* ANAPC5 (103287030): anaphase-promoting complex subunit 5 [K03352]
* CDC16 (103288203): cell division cycle protein 16 homolog [K03353]
* ANAPC7 (103287039): anaphase-promoting complex subunit 7 isoform X1 [K03354]
* CDC23 (103289948): cell division cycle protein 23 homolog [K03355]
* ANAPC10 (103288144): anaphase-promoting complex subunit 10 isoform X1 [K03357]
* ANAPC11 (103298226): anaphase-promoting complex subunit 11 [K03358]
* CDC26 (103303921): anaphase-promoting complex subunit CDC26 isoform X1 [K03359]
* BTRC (103288492): F-box/WD repeat-containing protein 1A isoform X1 [K03362]
* FBXW11 (103291555): F-box/WD repeat-containing protein 11 isoform X2 [K03362]
* CDC20 (103294824): cell division cycle protein 20 homolog [K03363]
* FZR1 (103294247): fizzy-related protein homolog isoform X2 [K03364]
* RBX1 (103288833): E3 ubiquitin-protein ligase RBX1 [K03868; EC 2.3.2.32]
* CUL3 (103289258): cullin 3 [K03869]
* CUL2 (103299447): cullin-2 [K03870]
* VHL (129147163): von Hippel-Lindau disease tumor suppressor [K03871]
* 103288521: elongin-C-like [K03872]
* ELOC (103293938): elongin-C [K03872]
* ELOB (103286184): elongin-B [K03873]
* SKP2 (103298086): S-phase kinase-associated protein 2 [K03875]
* MAP3K1 (103303283): mitogen-activated protein kinase kinase kinase 1 [K04416; EC 2.7.11.25]
* SIAH1 (103295867): E3 ubiquitin-protein ligase SIAH1 isoform X1 [K04506; EC 2.3.2.27]
* 103299113: E3 ubiquitin-protein ligase Siah1-like [K04506; EC 2.3.2.27]
* 129150784: LOW QUALITY PROTEIN: E3 ubiquitin-protein ligase SIAH1-like [K04506; EC 2.3.2.27]
* 103283717: ubiquitin-conjugating enzyme E2 L3 [K04552; EC 2.3.2.23]
* UBE2L3 (103287207): ubiquitin-conjugating enzyme E2 L3 isoform X1 [K04552; EC 2.3.2.23]
* 103291858: ubiquitin-conjugating enzyme E2 L3-like [K04552; EC 2.3.2.23]
* 103296735: ubiquitin-conjugating enzyme E2 L3-like [K04552; EC 2.3.2.23]
* UBE2L6 (103302329): ubiquitin/ISG15-conjugating enzyme E2 L6 [K04553; EC 2.3.2.23]
* UBE2J2 (103295261): ubiquitin-conjugating enzyme E2 J2 isoform X1 [K04554; EC 2.3.2.23]
* UBE2G2 (103289776): ubiquitin-conjugating enzyme E2 G2 isoform X1 [K04555; EC 2.3.2.23]
* PRKN (103299829): E3 ubiquitin-protein ligase parkin isoform X1 [K04556; EC 2.3.2.31]
* UBE2K (103284915): ubiquitin-conjugating enzyme E2 K isoform X2 [K04649; EC 2.3.2.23]
* 103300704: LOW QUALITY PROTEIN: ubiquitin-conjugating enzyme E2 K-like [K04649; EC 2.3.2.23]
* SMURF1 (103287090): E3 ubiquitin-protein ligase SMURF1 isoform X1 [K04678; EC 2.3.2.26]
* SMURF2 (103293129): E3 ubiquitin-protein ligase SMURF2 isoform X1 [K04678; EC 2.3.2.26]
* SOCS1 (103286112): suppressor of cytokine signaling 1 [K04694]
* SOCS3 (103298250): suppressor of cytokine signaling 3 [K04696]
* PIAS1 (103283780): E3 SUMO-protein ligase PIAS1 [K04706; EC 2.3.2.-]
* CBL (103293808): E3 ubiquitin-protein ligase CBL [K04707; EC 2.3.2.27]
* XIAP (103301896): E3 ubiquitin-protein ligase XIAP [K04725; EC 2.3.2.27]
* WWP2 (103284629): NEDD4-like E3 ubiquitin-protein ligase WWP2 [K05630; EC 2.3.2.26]
* ITCH (103293360): E3 ubiquitin-protein ligase Itchy homolog isoform X1 [K05632; EC 2.3.2.26]
* WWP1 (103303366): NEDD4-like E3 ubiquitin-protein ligase WWP1 isoform X2 [K05633; EC 2.3.2.26]
* MDM2 (103292522): E3 ubiquitin-protein ligase Mdm2 isoform X1 [K06643; EC 2.3.2.27]
* UBE2C (103301792): ubiquitin-conjugating enzyme E2 C [K06688; EC 2.3.2.23]
* UBE2D2 (103286104): ubiquitin-conjugating enzyme E2 D2 isoform X1 [K06689; EC 2.3.2.23]
* UBE2D1 (103289554): ubiquitin-conjugating enzyme E2 D1 isoform X2 [K06689; EC 2.3.2.23]
* 103292923: ubiquitin-conjugating enzyme E2 D3-like [K06689; EC 2.3.2.23]
* UBE2D3 (103299784): ubiquitin-conjugating enzyme E2 D3 isoform X4 [K06689; EC 2.3.2.23]
* UBE2D4 (103303611): ubiquitin-conjugating enzyme E2 D4 [K06689; EC 2.3.2.23]
* 114232853: ubiquitin-conjugating enzyme E2 2-like [K06689; EC 2.3.2.23]
* RHOBTB1 (103289544): rho-related BTB domain-containing protein 1 [K07868]
* RHOBTB2 (103295065): rho-related BTB domain-containing protein 2 [K07868]
* MID1 (103299734): E3 ubiquitin-protein ligase Midline-1 isoform X2 [K08285; EC 2.3.2.27]
* UBB (129147345): polyubiquitin-B [K08770]
* UBC (129148079): polyubiquitin-C isoform X1 [K08770]
* STUB1 (103300757): E3 ubiquitin-protein ligase CHIP isoform X1 [K09561; EC 2.3.2.27]
* PML (103300198): protein PML isoform X1 [K10054; EC 2.3.2.-]
* FBXO2 (103295416): F-box protein 2 [K10099]
* DDB2 (103291020): DNA damage-binding protein 2 [K10140]
* COP1 (103290098): E3 ubiquitin-protein ligase COP1 isoform X1 [K10143; EC 2.3.2.27]
* RCHY1 (103287939): RING finger and CHY zinc finger domain-containing protein 1 isoform X4 [K10144; EC 2.3.2.27]
* 103299112: LOW QUALITY PROTEIN: RING finger and CHY zinc finger domain-containing protein 1-like [K10144; EC 2.3.2.27]
* FBXW7 (103288364): F-box/WD repeat-containing protein 7 isoform X1 [K10260]
* FBXW8 (103287250): F-box and WD-40 domain protein 8 [K10264]
* FBXO4 (103298829): F-box protein 4 [K10291]
* KLHL9 (103289196): kelch-like protein 9/13 [K10447]
* KLHL13 (103299963): kelch-like protein 9/13 [K10447]
* KEAP1 (103301129): kelch-like ECH-associated protein 1 [K10456]
* ERCC8 (103305139): DNA excision repair protein ERCC-8 [K10570]
* DET1 (103301942): de-etiolated-1 [K10571]
* UBE2A (103299977): ubiquitin-conjugating enzyme E2 A isoform X1 [K10573; EC 2.3.2.23]
* UBE2B (103286694): ubiquitin-conjugating enzyme E2 B [K10574; EC 2.3.2.23]
* UBE2G1 (103299885): ubiquitin-conjugating enzyme E2 G1 isoform X4 [K10575; EC 2.3.2.23]
* 129150708: LOW QUALITY PROTEIN: ubiquitin-conjugating enzyme E2 G1-like [K10575; EC 2.3.2.23]
* UBE2H (103297329): ubiquitin-conjugating enzyme E2 H isoform X2 [K10576; EC 2.3.2.23]
* 103287656: ubiquitin-conjugating enzyme E2 I [K10577]
* UBE2I (103290464): SUMO-conjugating enzyme UBC9 isoform X2 [K10577]
* UBE2J1 (103292644): ubiquitin-conjugating enzyme E2 J1 isoform X1 [K10578; EC 2.3.2.23]
* UBE2M (103304158): NEDD8-conjugating enzyme Ubc12 isoform X1 [K10579; EC 2.3.2.34]
* UBE2N (103288125): ubiquitin-conjugating enzyme E2 N [K10580; EC 2.3.2.23]
* 129151844: ubiquitin-conjugating enzyme E2 N-like [K10580; EC 2.3.2.23]
* UBE2O (103298263): (E3-independent) E2 ubiquitin-conjugating enzyme [K10581; EC 2.3.2.24]
* UBE2Q1 (103299020): ubiquitin-conjugating enzyme E2 Q1 [K10582; EC 2.3.2.23]
* UBE2Q2 (103303775): ubiquitin-conjugating enzyme E2 Q2 [K10582; EC 2.3.2.23]
* UBE2QL1 (103305106): ubiquitin-conjugating enzyme E2Q-like protein 1 isoform X1 [K10582; EC 2.3.2.23]
* UBE2S (103304210): ubiquitin-conjugating enzyme E2 S [K10583; EC 2.3.2.23]
* UBE2U (103284239): ubiquitin-conjugating enzyme E2 U isoform X1 [K10584; EC 2.3.2.23]
* UBE2Z (103297085): ubiquitin-conjugating enzyme E2 Z [K10585; EC 2.3.2.23]
* BIRC6 (103283130): baculoviral IAP repeat-containing protein 6 isoform X1 [K10586; EC 2.3.2.23]
* UBE3A (103302677): ubiquitin-protein ligase E3A isoform X3 [K10587; EC 2.3.2.26]
* UBE3B (103286905): ubiquitin-protein ligase E3B [K10588; EC 2.3.2.26]
* UBE3C (103299593): ubiquitin-protein ligase E3C isoform X1 [K10589; EC 2.3.2.26]
* TRIP12 (103289246): E3 ubiquitin-protein ligase TRIP12 isoform X7 [K10590; EC 2.3.2.26]
* NEDD4 (103287450): E3 ubiquitin-protein ligase NEDD4 isoform X1 [K10591; EC 2.3.2.26]
* HUWE1 (103301346): E3 ubiquitin-protein ligase HUWE1 [K10592; EC 2.3.2.26]
* UBR5 (103292368): E3 ubiquitin-protein ligase UBR5 isoform X1 [K10593; EC 2.3.2.26]
* HERC1 (103283828): probable E3 ubiquitin-protein ligase HERC1 [K10594; EC 2.3.2.26]
* HERC2 (103304002): E3 ubiquitin-protein ligase HERC2 [K10595; EC 2.3.2.26]
* UBE4A (103293738): ubiquitin conjugation factor E4 A [K10596; EC 2.3.2.27]
* UBE4B (103295311): ubiquitin conjugation factor E4 B isoform X1 [K10597; EC 2.3.2.27]
* PPIL2 (103287210): RING-type E3 ubiquitin-protein ligase PPIL2 isoform X1 [K10598; EC 5.2.1.8]
* PRPF19 (103302553): pre-mRNA-processing factor 19 [K10599; EC 2.3.2.27]
* UBOX5 (103285625): RING finger protein 37 isoform X1 [K10600; EC 2.3.2.27]
* SYVN1 (103302076): E3 ubiquitin-protein ligase synoviolin isoform X2 [K10601; EC 2.3.2.27]
* NHLRC1 (103290157): E3 ubiquitin-protein ligase NHLRC1 [K10602; EC 2.3.2.27]
* AIRE (103289878): autoimmune regulator [K10603]
* MGRN1 (103286143): E3 ubiquitin-protein ligase MGRN1 isoform X4 [K10604; EC 2.3.2.27]
* BRCA1 (103293060): breast cancer type 1 susceptibility protein isoform X1 [K10605; EC 2.3.2.27]
* FANCL (103305384): E3 ubiquitin-protein ligase FANCL isoform X1 [K10606; EC 2.3.2.27]
* TRIM32 (103295668): E3 ubiquitin-protein ligase TRIM32 [K10607; EC 2.3.2.27]
* TRIM37 (103291639): E3 ubiquitin-protein ligase TRIM37 isoform X3 [K10608; EC 2.3.2.27]
* CUL4A (103288217): cullin 4 [K10609]
* CUL4B (103299288): cullin 4 [K10609]
* DDB1 (103303336): DNA damage-binding protein 1 [K10610]
* 103302115: RING-box protein 2 [K10611]
* RNF7 (114226989): RING-box protein 2 [K10611]
* CUL5 (103299226): cullin 5 [K10612]
* CUL7 (103296650): cullin-7 [K10613]
* HERC3 (103287861): probable E3 ubiquitin-protein ligase HERC3 isoform X1 [K10614; EC 2.3.2.26]
* HERC4 (103289523): probable E3 ubiquitin-protein ligase HERC4 isoform X1 [K10615; EC 2.3.2.26]
* SAE1 (103297685): SUMO-activating enzyme subunit 1 isoform X1 [K10684; EC 6.2.1.45]
* UBA2 (103284760): SUMO-activating enzyme subunit 2 isoform X1 [K10685; EC 6.2.1.45]
* 103296363: LOW QUALITY PROTEIN: SUMO-activating enzyme subunit 2-like [K10685; EC 6.2.1.45]
* UBA3 (103297453): NEDD8-activating enzyme E1 catalytic subunit isoform X1 [K10686; EC 6.2.1.64]
* UBE2F (103283229): NEDD8-conjugating enzyme UBE2F isoform X2 [K10687; EC 2.3.2.34]
* UBE2W (103293939): ubiquitin-conjugating enzyme E2 W isoform X4 [K10688; EC 2.3.2.23, 2.3.2.25]
* 103302131: ubiquitin-conjugating enzyme E2 W-like [K10688; EC 2.3.2.23, 2.3.2.25]
* 129149310: ubiquitin-conjugating enzyme E2 W-like [K10688; EC 2.3.2.23, 2.3.2.25]
* UBA7 (103300625): ubiquitin-like modifier-activating enzyme 7 [K10698; EC 6.2.1.45]
* UBA6 (103301726): ubiquitin-like modifier-activating enzyme 6 [K10699; EC 6.2.1.45]
* ANAPC13 (103296403): anaphase-promoting complex subunit 13 [K12456]
* NEDD4L (103293289): E3 ubiquitin-protein ligase NEDD4-like [K13305; EC 2.3.2.26]
* BIRC3 (103292960): baculoviral IAP repeat-containing protein 3 [K16060]
* BIRC2 (103292961): baculoviral IAP repeat-containing protein 2 [K16060]
* 103292922: LOW QUALITY PROTEIN: E3 SUMO-protein ligase PIAS2-like [K16063; EC 2.3.2.-]
* PIAS2 (103301009): E3 SUMO-protein ligase PIAS2 isoform X1 [K16063; EC 2.3.2.-]
* PIAS3 (103296528): E3 SUMO-protein ligase PIAS3 isoform X2 [K16064; EC 2.3.2.-]
* PIAS4 (103294233): E3 SUMO-protein ligase PIAS4 isoform X1 [K16065; EC 2.3.2.27]
* UBE2E3 (103283272): ubiquitin-conjugating enzyme E2 E3 [K20217; EC 2.3.2.23]
* 103296938: ubiquitin-conjugating enzyme E2 E1 isoform X1 [K20217; EC 2.3.2.23]
* UBE2E1 (103296947): ubiquitin-conjugating enzyme E2 E1 [K20217; EC 2.3.2.23]
* 103299118: ubiquitin-conjugating enzyme E2 E1-like [K20217; EC 2.3.2.23]
* CBLB (103301562): E3 ubiquitin-protein ligase CBL-B isoform X1 [K22517; EC 2.3.2.27]
* CBLC (103301443): E3 ubiquitin-protein ligase CBL-C isoform X1 [K22518; EC 2.3.2.27]
* ANAPC15 (103293565): anaphase-promoting complex subunit 15 isoform X2 [K25228]
* 129148615: anaphase-promoting complex subunit 15-like [K25228]
* ANAPC16 (103289483): anaphase-promoting complex subunit 16 [K25229]
